Organism: Mus musculus

Inferred computationally, by protein orthology, from the curated human pathway; names of forms and residue numbers follow that pathway's proteins.

Steps (the source gives no order):

(1) YAP1 binds TEAD2
YAP1 + TEAD2 -> TEAD2:YAP1
Takes place in: nucleoplasm
Where:
  TEAD2:YAP1 = complex of YAP1, TEAD2
PMID: 19324876
Follows, from another pathway: Translocation of YAP1 to the nucleus

(2) YAP1 binds TEAD3
TEAD3 + YAP1 -> TEAD3:YAP1
Takes place in: nucleoplasm
Where:
  TEAD3:YAP1 = complex of TEAD3, YAP1
PMID: 19324876
Follows, from another pathway: Translocation of YAP1 to the nucleus

(3) YAP1 binds TEAD4
TEAD4 + YAP1 -> TEAD4:YAP1
Takes place in: nucleoplasm
Where:
  TEAD4:YAP1 = complex of TEAD4, YAP1
PMID: 19324876
Follows, from another pathway: Translocation of YAP1 to the nucleus

(4) YAP1 binds TEAD1
TEAD1 + YAP1 -> TEAD1:YAP1
Takes place in: nucleoplasm
Where:
  TEAD1:YAP1 = complex of TEAD1, YAP1
PMID: 19324876
Follows, from another pathway: Translocation of YAP1 to the nucleus

(5) WWTR1 (TAZ) binds TEAD
WWTR1 + TEADs -> TEAD:WWTR1(TAZ)
Takes place in: nucleoplasm
Where:
  TEADs = any of TEAD1, TEAD2, TEAD3, TEAD4
  TEAD:WWTR1(TAZ) = complex of WWTR1, TEADs
PMID: 19324877, 19324876
Follows, from another pathway: Translocation of WWTR1 (TAZ) to the nucleus

(6) WWTR1 (TAZ), TBX5, and PCAF form a complex
Tbx5 + WWTR1 + KAT2B -> TBX5:WWTR1:PCAF
Takes place in: nucleoplasm
Where:
  TBX5:WWTR1:PCAF = complex of Tbx5, WWTR1, KAT2B
PMID: 16332960
Follows, from another pathway: Translocation of WWTR1 (TAZ) to the nucleus

Members (8): Kat2b, Tbx5, Tead1, Tead2, Tead3, Tead4, Wwtr1, Yap1

Pathway: YAP1- and WWTR1 (TAZ)-stimulated gene expression
Reactome R-MMU-2032785; GO: transcription initiation at RNA polymerase II promoter (GO:0006367)

Parent pathway: Generic Transcription Pathway

PMID: 16332960, 20452772